# Carbapenem biosynthesis - Nocardiopsis dassonvillei
KEGG pathway nda00332
Organism: Nocardiopsis dassonvillei (Prokaryotes > Bacteria > Actinomycetota > Nocardiopsis)
Projected from a reference pathway through KEGG orthologs, so not all of it need apply to this organism.
Class: Metabolism > Biosynthesis of other secondary metabolites

Reactions
  L-Glutamate => L-Glutamyl 5-phosphate. ATP + L-Glutamate <=> ADP + L-Glutamyl 5-phosphate (R00239, EC 2.7.2.11). Catalysed by glutamate 5-kinase: Ndas_3377.
  L-Glutamyl 5-phosphate => L-Glutamate 5-semialdehyde. L-Glutamate 5-semialdehyde + Orthophosphate + NADP+ <=> L-Glutamyl 5-phosphate + NADPH + H+ (R03313, EC 1.2.1.41). Catalysed by glutamate-5-semialdehyde dehydrogenase: Ndas_3364.
